Pathway: Propanoate metabolism - Flammeovirga sp. MY04
KEGG pathway flm00640
Organism: Flammeovirga sp. MY04 (Prokaryotes > Bacteria > Bacteroidota > Flammeovirga)
Genes are placed on KEGG's reference pathway by orthology. The organism may not use every step.
Class: Metabolism > Carbohydrate metabolism

Propanoyl-CoA metabolism, propanoyl-CoA => succinyl-CoA (module M00741, partly present)
Step 1: Propanoyl-CoA => (S)-Methylmalonyl-CoA. ATP + Propanoyl-CoA + HCO3- <=> ADP + Orthophosphate + (S)-Methylmalonyl-CoA (R01859, EC 6.4.1.3). Catalysed by propionyl-CoA carboxylase beta subunit: MY04_0397.
Step 2: (S)-Methylmalonyl-CoA <=> (R)-Methylmalonyl-CoA. (R)-Methylmalonyl-CoA <=> (S)-Methylmalonyl-CoA (R02765, EC 5.1.99.1). Catalysed by methylmalonyl-CoA/ethylmalonyl-CoA epimerase: mce (MY04_0929).
Step 3: (R)-Methylmalonyl-CoA <=> Succinyl-CoA (R00833, EC 5.4.99.2). Catalysed by methylmalonyl-CoA mutase: MY04_0935, scpA (MY04_0936).

Further reactions
  (Z)-But-2-ene-1,2,3-tricarboxylate <=> (2S,3R)-3-Hydroxybutane-1,2,3-tricarboxylate. (2S,3R)-3-Hydroxybutane-1,2,3-tricarboxylate <=> (Z)-But-2-ene-1,2,3-tricarboxylate + H2O (R04425, EC 4.2.1.99). Catalysed by aconitate hydratase 2 / 2-methylisocitrate dehydratase: MY04_4893.
  (2S,3R)-3-Hydroxybutane-1,2,3-tricarboxylate <=> Succinate. (2S,3R)-3-Hydroxybutane-1,2,3-tricarboxylate <=> Pyruvate + Succinate (R00409, EC 4.1.3.30). Catalysed by isocitrate/methylisocitrate lyase: aceA (MY04_1345).
  Propanoyl-CoA <=> Propionyladenylate. Propionyladenylate + CoA <=> AMP + Propanoyl-CoA (R00926, EC 6.2.1.1). Catalysed by acetyl-CoA synthetase: acs (MY04_1449).
  Propionyladenylate <=> Propanoate. ATP + Propanoate <=> Diphosphate + Propionyladenylate (R01354, EC 6.2.1.1). Catalysed by acetyl-CoA synthetase: acs.
  Propanoyl phosphate <=> Propanoyl-CoA. Propanoyl-CoA + Orthophosphate <=> Propanoyl phosphate + CoA (R00921, EC 2.3.1.8). Catalysed by phosphate acetyltransferase: pta (MY04_1295).
  2-Oxobutanoate <=> Propanoyl-CoA. 2-Oxobutanoate + CoA <=> Propanoyl-CoA + Formate (R06987, EC 2.3.1.54). Catalysed by formate C-acetyltransferase: pflB (MY04_1566).
  Enzyme N6-(dihydrolipoyl)lysine => Enzyme N6-(lipoyl)lysine. Enzyme N6-(dihydrolipoyl)lysine + NAD+ <=> Enzyme N6-(lipoyl)lysine + NADH + H+ (R07618, EC 1.8.1.4). Catalysed by dihydrolipoyl dehydrogenase: lpdA (MY04_1442), lpdA (MY04_3478).
  Propanoate <=> Propanoyl phosphate. ATP + Propanoate <=> ADP + Propanoyl phosphate (R01353, EC 2.7.2.1). Catalysed by acetate kinase: MY04_1296, MY04_1369.
  Propenoyl-CoA => Propanoyl-CoA. Propanoyl-CoA + NADP+ <=> Propenoyl-CoA + NADPH + H+ (R00919, EC 1.3.1.-). Catalysed by acrylyl-CoA reductase (NADPH): MY04_1629.
  beta-Alanine <=> 3-Oxopropanoate. beta-Alanine + 2-Oxoglutarate <=> 3-Oxopropanoate + L-Glutamate (R00908, EC 2.6.1.19). Catalysed by 4-aminobutyrate aminotransferase: MY04_1483.
  Acetyl-CoA => Malonyl-CoA. ATP + Acetyl-CoA + HCO3- <=> ADP + Orthophosphate + Malonyl-CoA (R00742, EC 6.4.1.2). Catalysed by acetyl-CoA carboxylase, biotin carboxylase subunit: accC (MY04_1084); acetyl-CoA carboxylase carboxyl transferase subunit alpha: MY04_2611; acetyl-CoA carboxylase carboxyl transferase subunit beta: MY04_0066; acetyl-CoA carboxylase biotin carboxyl carrier protein: accB (MY04_1083).
  Succinate <=> Succinyl-CoA. ATP + Succinate + CoA <=> ADP + Orthophosphate + Succinyl-CoA (R00405, EC 6.2.1.5). Catalysed by succinyl-CoA synthetase alpha subunit: sucD (MY04_2413); succinyl-CoA synthetase beta subunit: sucC (MY04_1153).
  Glycerone phosphate => Methylglyoxal. Glycerone phosphate <=> Methylglyoxal + Orthophosphate (R01016, EC 4.2.3.3). Catalysed by methylglyoxal synthase: MY04_1041.
  Methylglyoxal => Hydroxyacetone. Methylglyoxal + NADPH + H+ <=> Hydroxyacetone + NADP+ (R02528, EC 1.1.1.-). Catalysed by NADP-dependent alcohol dehydrogenase: MY04_3609.
  (S)-Lactaldehyde <=> Methylglyoxal. (S)-Lactaldehyde + NADP+ <=> Methylglyoxal + NADPH + H+ (R02260, EC 1.1.1.283). Catalysed by methylglyoxal/glyoxal reductase: MY04_1612.
